Organism: Anhinga anhinga. Proteins placed by automatic annotation (unreviewed entries).

Member: deoxyhypusine monooxygenase (EC 1.14.99.29). Genes: Dohh (ANHANH_R08388, A0A851QKK9)
  [eIF5A protein]-deoxyhypusine + AH2 + O2 = [eIF5A protein]-hypusine + A + H2O [RHEA:14101]

Pathway: eIF5A hypusination (protein modification) in Anhinga anhinga.
